Glycine and Serine Metabolism in Corynebacterium halotolerans YIM 70093 DSM 44683
Subsystem of EMBL GEMs Corynebacterium halotolerans YIM 70093 DSM 44683, a genome-scale metabolic model of Corynebacterium halotolerans YIM 70093 DSM 44683. It holds 9 reactions and 11 genes.
The model file names no subsystems; reactions are grouped by the subsystem or pathway that their identifiers have in BiGG, VMH, KEGG or MetaCyc, so a group may be only a fragment of its pathway.

- NADP+ + D-Serine ⇌ 2-Aminomalonate semialdehyde + H+ + NADPH in the cytosol. D-serine dehydrogenase, encoded by WP_015399655.1.
- NADP+ + L-Serine ⇌ 2-Aminomalonate semialdehyde + H+ + NADPH in the cytosol. L-serine dehydrogenase (EC 1.1.1.276), encoded by WP_015399655.1 or WP_015399676.1.
- ATP + (R)-Glycerate → D-Glycerate 2-phosphate + ADP + H+ in the cytosol. Glycerate kinase (EC 2.7.1.31), encoded by WP_015399588.1 or WP_015401243.1.
- 3-Phospho-D-glycerate + NAD+ → 3-Phosphohydroxypyruvate + H+ + NADH in the cytosol. Phosphoglycerate dehydrogenase (EC 1.1.1.95), encoded by WP_027004469.1.
- 3-Phosphohydroxypyruvate + L-Glutamate → 2-Oxoglutarate + O-Phospho-L-serine in the cytosol. Phosphoserine transaminase (EC 2.6.1.52), encoded by WP_015400251.1.
- H2O + O-Phospho-L-serine → Phosphate + L-Serine in the cytosol. Phosphoserine phosphatase (L-serine) (EC 3.1.3.3), encoded by WP_015399842.1 or WP_015400929.1 or WP_015401740.1.
- L-Serine + 5,6,7,8-Tetrahydrofolate ⇌ Glycine + H2O + 5,10-Methylenetetrahydrofolate in the cytosol. Glycine hydroxymethyltransferase, reversible (EC 2.1.2.1), encoded by WP_027004321.1.
- L-Serine → Ammonium + Pyruvate in the cytosol. L-serine deaminase (EC 4.3.1.19), encoded by WP_015401020.1.
- D-Serine → Ammonium + Pyruvate in the cytosol. D-serine deaminase (EC 4.3.1.18), encoded by WP_015401020.1.